Organism: Acetobacter pasteurianus. Proteins placed by automatic annotation (unreviewed entries).

Sub-pathway: (S)-tetrahydrodipicolinate from L-aspartate
Step 1 of 4: aspartate kinase (EC 2.7.2.4). Genes: APE01nite_03190 (A0A4Y3TRV0)
  L-aspartate + ATP = 4-phospho-L-aspartate + ADP [RHEA:23776]
Step 2 of 4: aspartate-semialdehyde dehydrogenase (EC 1.2.1.11). Genes: asd (APE01nite_13660, A0A4Y3TVP8)
  L-aspartate 4-semialdehyde + phosphate + NADP(+) = 4-phospho-L-aspartate + NADPH + H(+) [RHEA:24284]
Step 3 of 4: 4-hydroxy-tetrahydrodipicolinate synthase (EC 4.3.3.7). Genes: dapA (APE01nite_03780, A0A4Y3TNJ0)
  L-aspartate 4-semialdehyde + pyruvate = (2S,4S)-4-hydroxy-2,3,4,5-tetrahydrodipicolinate + H2O + H(+) [RHEA:34171]
Step 4 of 4: 4-hydroxy-tetrahydrodipicolinate reductase (EC 1.17.1.8). Genes: dapB (APE01nite_15920, A0A4Y3TYJ4)
  (S)-2,3,4,5-tetrahydrodipicolinate + NADP(+) + H2O = (2S,4S)-4-hydroxy-2,3,4,5-tetrahydrodipicolinate + NADPH + H(+) [RHEA:35331]
  (S)-2,3,4,5-tetrahydrodipicolinate + NAD(+) + H2O = (2S,4S)-4-hydroxy-2,3,4,5-tetrahydrodipicolinate + NADH + H(+) [RHEA:35323]

Sub-pathway: LL-2,6-diaminopimelate from (S)-tetrahydrodipicolinate (succinylase route)
Step 1 of 3: 2,3,4,5-tetrahydropyridine-2,6-dicarboxylate N-succinyltransferase (EC 2.3.1.117). Genes: dapD (APE01nite_08320, A0A4Y3TWA9)
  (S)-2,3,4,5-tetrahydrodipicolinate + succinyl-CoA + H2O = (S)-2-succinylamino-6-oxoheptanedioate + CoA [RHEA:17325]
Step 3 of 3: succinyl-diaminopimelate desuccinylase (EC 3.5.1.18). Genes: dapE (APE01nite_08310, A0A4Y3TTH3)
  N-succinyl-(2S,6S)-2,6-diaminopimelate + H2O = (2S,6S)-2,6-diaminopimelate + succinate [RHEA:22608]

Sub-pathway: DL-2,6-diaminopimelate from LL-2,6-diaminopimelate
Step 1 of 1: diaminopimelate epimerase (EC 5.1.1.7). Genes: dapF (APE01nite_12920, A0A4Y3TXL3)
  (2S,6S)-2,6-diaminopimelate = meso-2,6-diaminopimelate [RHEA:15393]

Sub-pathway: L-lysine from DL-2,6-diaminopimelate
Step 1 of 1: diaminopimelate decarboxylase (EC 4.1.1.20). Genes: lysA_1 (APE01nite_00490, A0A4Y3TR32)
  meso-2,6-diaminopimelate + H(+) = L-lysine + CO2 [RHEA:15101]

Pathway: L-lysine biosynthesis via DAP pathway (amino-acid biosynthesis) in Acetobacter pasteurianus.
